Organism: Streptomyces luteogriseus. Proteins placed by automatic annotation (unreviewed entries).

Sub-pathway: 5-phospho-alpha-D-ribose 1-diphosphate from D-ribose 5-phosphate (route I)
Step 1 of 1: ribose-phosphate diphosphokinase (EC 2.7.6.1). Genes: prs (BJ965_004564, A0A7W7DQ18)
  D-ribose 5-phosphate + ATP = 5-phospho-alpha-D-ribose 1-diphosphate + AMP + H(+) [RHEA:15609]

Pathway: 5-phospho-alpha-D-ribose 1-diphosphate biosynthesis (metabolic intermediate biosynthesis) in Streptomyces luteogriseus.
